A KEGG organism pathway
Organism: Halobaculum sp. CBA1158 (Prokaryotes > Archaea > Methanobacteriota > Halobaculum)
The steps and any description are KEGG's general ones. This genome's genes are matched to them by orthology.

Reactions:
* 3'-Phosphoadenylyl sulfate => Sulfite. Thioredoxin + 3'-Phosphoadenylyl sulfate <=> Thioredoxin disulfide + Sulfite + Adenosine 3',5'-bisphosphate (R02021, EC 1.8.4.8). Catalysed by phosphoadenosine phosphosulfate reductase: Hbl1158_07680.
* O-Acetyl-L-serine + Hydrogen sulfide => L-Cysteine. O-Acetyl-L-serine + Hydrogen sulfide <=> L-Cysteine + Acetate (R00897, EC 2.5.1.47). Catalysed by cysteine synthase: Hbl1158_09935.
* Thiosulfate => Sulfite. Thiosulfate + Cyanide ion <=> Sulfite + Thiocyanate (R01931, EC 2.8.1.1). Catalysed by thiosulfate/3-mercaptopyruvate sulfurtransferase: Hbl1158_00050, Hbl1158_00055.
* L-Homoserine => O-Succinyl-L-homoserine. Succinyl-CoA + L-Homoserine <=> CoA + O-Succinyl-L-homoserine (R01777, EC 2.3.1.46). Catalysed by homoserine O-acetyltransferase/O-succinyltransferase: metX (Hbl1158_01600).

This pathway is Sulfur metabolism - Halobaculum sp. CBA1158.
KEGG pathway hacb00920
Class: Metabolism > Energy metabolism

Sulfur is an essential element for life and the metabolism of organic sulfur compounds plays an important role in the global sulfur cycle. Sulfur occurs in various oxidation states ranging from +6 in sulfate to -2 in sulfide (H2S). Sulfate reduction can occur in both an energy consuming assimilatory pathway and an energy producing dissimilatory pathway. The assimilatory pathway, which is found in a wide range of organisms, produces reduced sulfur compounds for the biosynthesis of S-containing amino acids and does not lead to direct excretion of sulfide. In the dissimilatory pathway, which is restricted to obligatory anaerobic bacterial and archaeal lineages, sulfate (or sulfur) is the terminal electron acceptor of the respiratory chain producing large quantities of inorganic sulfide. Both pathways start from the activation of sulfate by reaction with ATP to form adenylyl sulfate (APS). In the assimilatory pathway APS is converted to 3'-phosphoadenylyl sulfate (PAPS) and then reduced to sulfite, and sulfite is further reduced to sulfide by the assimilatory sulfite reductase. In the dissimilatory pathway APS is directly reduced to sulfite, and sulfite is further reduced to sulfide by the dissimilatory sulfite reductase. The capacity for oxidation of sulfur is quite widespread among bacteria and archaea, comprising phototrophs and chemolithoautotrophs. The SOX (sulfur-oxidation) system is a well-known sulfur oxidation pathway and is found in both photosynthetic and non-photosynthetic sulfur-oxidizing bacteria. Green sulfur bacteria and purple sulfur bacteria carry out anoxygenic photosynthesis with reduced sulfur compounds such as sulfide and elemental sulfur, as well as thiosulfate (in some species with the SOX system), as the electron donor for photoautotrophic growth. In some chemolithoautotrophic sulfur oxidizers (such as Thiobacillus denitrificans), it has been suggested that dissimilatory sulfur reduction enzymes operate in the reverse direction, forming a sulfur oxidation pathway from sulfite to APS and then to sulfate.
